Organism: Schrenkiella parvula
Source: MapMan bin assignment (PLAZA 5.0)

Component OST1 (2):
Sp2g13170, Sp5g31550

Component OST2 (1):
Sp1g27890

Component OST3/6 (2):
Sp1g10170 Sp2g02750

Component DGL1 (1):
Sp2g30020

Component HAP6 (1):
Sp7g19230

Component STT3 (2):
Sp1g29380, Sp6g24690

MapMan bin: Protein modification > glycosylation > N-linked glycosylation > oligosaccharyl transferase (OST) complex
Identifier: 18.1.1.5
Parent bin: Protein modification > glycosylation > N-linked glycosylation
Child terms with annotated genes: Protein modification > glycosylation > N-linked glycosylation > oligosaccharyl transferase (OST) complex > component OST1 (2); Protein modification > glycosylation > N-linked glycosylation > oligosaccharyl transferase (OST) complex > component OST2 (1); Protein modification > glycosylation > N-linked glycosylation > oligosaccharyl transferase (OST) complex > component OST3/6 (2); Protein modification > glycosylation > N-linked glycosylation > oligosaccharyl transferase (OST) complex > component DGL1 (1); Protein modification > glycosylation > N-linked glycosylation > oligosaccharyl transferase (OST) complex > component HAP6 (1); Protein modification > glycosylation > N-linked glycosylation > oligosaccharyl transferase (OST) complex > component STT3 (2)
